Organism: Nothoprocta perdicaria. Proteins placed by automatic annotation (unreviewed entries).

Sub-pathway: isocitrate from oxaloacetate
Step 2 of 2: aconitate hydratase (EC 4.2.1.3). Genes: ACO2 (A0A8C6ZIN9)
  citrate = D-threo-isocitrate [RHEA:10336]

Sub-pathway: succinate from succinyl-CoA (ligase route)
Step 1 of 1: succinate--CoA ligase (ADP-forming) (EC 6.2.1.5). Genes: SUCLA2 (A0A8C7EB19)
  succinate + ATP + CoA = succinyl-CoA + ADP + phosphate [RHEA:17661]
Step 1 of 1: succinate--CoA ligase (ADP-forming) (EC 6.2.1.5); succinate--CoA ligase (GDP-forming) (EC 6.2.1.4). Genes: SUCLG1 (A0A8C6YPK7)
  succinate + ATP + CoA = succinyl-CoA + ADP + phosphate [RHEA:17661]
  GTP + succinate + CoA = succinyl-CoA + GDP + phosphate [RHEA:22120]

Sub-pathway: fumarate from succinate (eukaryal route)
Step 1 of 1: succinate dehydrogenase (EC 1.3.5.1). Genes: SDHB (A0A8C6ZK12)
  a quinone + succinate = fumarate + a quinol [RHEA:40523]
Step 1 of 1: succinate dehydrogenase (EC 1.3.5.1). Genes: SDHA (A0A8C7EBH5)
  a quinone + succinate = fumarate + a quinol [RHEA:40523]
  (S)-malate + a quinone = enol-oxaloacetate + a quinol [RHEA:79831]
  (R)-malate + a quinone = enol-oxaloacetate + a quinol [RHEA:79827]
  a ubiquinone + succinate = a ubiquinol + fumarate [RHEA:13713]

Sub-pathway: (S)-malate from fumarate
Step 1 of 1: fumarate hydratase (EC 4.2.1.2). Genes: FH (A0A8C6YZK3)
  (S)-malate = fumarate + H2O [RHEA:12460]

Not placed at a step:
Other members. Genes: SUCLG2 (A0A8C6YRL5), SUCLA2 (A0A8C6Z4M3)

Pathway: tricarboxylic acid cycle (carbohydrate metabolism) in Nothoprocta perdicaria.
